1,6-anhydro-N-acetylmuramate degradation in Oceanibacterium hippocampi

Class: Amino-sugar metabolism. Proteins placed by automatic annotation (unreviewed entries).

Member: anhydro-N-acetylmuramic acid kinase (EC 2.7.1.170). Genes: anmK (OCH7691_02159, A0A1Y5SVM8)
  1,6-anhydro-N-acetyl-beta-muramate + ATP + H2O = N-acetyl-D-muramate 6-phosphate + ADP + H(+) [RHEA:24952]
